Lipoprotein biosynthesis (N-acyl transfer) in Pseudomonas knackmussii B13

Class: Protein modification. Proteins placed by automatic annotation (unreviewed entries).

Member: apolipoprotein N-acyltransferase (EC 2.3.1.269). Genes: lnt (PKB_0727, A0A024HAN6)
  N-terminal S-1,2-diacyl-sn-glyceryl-L-cysteinyl-[lipoprotein] + a glycerophospholipid = N-acyl-S-1,2-diacyl-sn-glyceryl-L-cysteinyl-[lipoprotein] + a 2-acyl-sn-glycero-3-phospholipid + H(+) [RHEA:48228]
